Organism: Oryza sativa ssp. indica
Source: MapMan bin assignment (PLAZA 5.0)

Genes assigned to this bin (1):
- OsR498G0202887600.01

MapMan bin: DNA damage response > DNA damage sensing and signalling > DNA damage checkpoint activation > ATR-ATRIP DNA damage sensor complex > kinase co-activator component ATRIP
Identifier: 14.1.3.1.2
Parent bin: DNA damage response > DNA damage sensing and signalling > DNA damage checkpoint activation > ATR-ATRIP DNA damage sensor complex
